Organism: Magnolia biondii
Source: MapMan bin assignment (PLAZA 5.0)

Polypeptide (8):
MBI06_g20685_MAGBIO, MBI06_g23080_MAGBIO, MBI07_g08882_MAGBIO, MBI07_g30202_MAGBIO, MBI16_g18335_MAGBIO, MBI18_g21828_MAGBIO, MBI19_g29224_MAGBIO, MBI19_g32717_MAGBIO

Receptor (15):
MBI01_g32852_MAGBIO, MBI14_g02608_MAGBIO, MBI16_g43711_MAGBIO, MBI04_g39568_MAGBIO, MBI18_g32030_MAGBIO, MBI15_g32289_MAGBIO, MBI18_g32889_MAGBIO, MBI16_g43474_MAGBIO, MBI03_g15245_MAGBIO, MBI14_g29799_MAGBIO, MBI02_g10550_MAGBIO, MBI04_g39571_MAGBIO, MBI19_g03240_MAGBIO, MBI03_g15242_MAGBIO, MBI11_g24762_MAGBIO

Receptor CrRLK1L chaperone (3):
MBI15_g26859_MAGBIO, MBI14_g12735_MAGBIO, MBI15_g26860_MAGBIO

MapMan bin: Phytohormone action > signalling peptides > CRP (cysteine-rich-peptide) category > RALF/RALFL-peptide activity
Identifier: 11.10.2.4
Parent bin: Phytohormone action > signalling peptides > CRP (cysteine-rich-peptide) category
Child terms with annotated genes: Phytohormone action > signalling peptides > CRP (cysteine-rich-peptide) category > RALF/RALFL-peptide activity > RALF/RALFL-precursor polypeptide (8); Phytohormone action > signalling peptides > CRP (cysteine-rich-peptide) category > RALF/RALFL-peptide activity > RALF-peptide receptor (CrRLK1L) (15); Phytohormone action > signalling peptides > CRP (cysteine-rich-peptide) category > RALF/RALFL-peptide activity > receptor CrRLK1L chaperone (LLG) (3)
